Gut microbiome atlas model msp_0439: Methane metabolism
Organism: unclassified Alistipes (metagenomic species pangenome msp_0439)
4 reactions.
The model file names no subsystems; reactions are grouped by the subsystem or pathway that their identifiers have in BiGG, VMH, KEGG or MetaCyc, so a group may be only a fragment of its pathway.

- H2O + S-Formylglutathione → GSH + Formate + H+ in the cytosol. S-Formylglutathione hydrolase (EC 3.1.2.12), no gene assigned.
- H2O + D-fructose-1,6-bisphosphate → Phosphate + H+ + D-fructose-6-phosphate in the cytosol. D-Fructose-1,6-bisphosphate 1-phosphohydrolase (EC 3.1.3.11), no gene assigned.
- D-fructose-1,6-bisphosphate ⇌ Glycerone-phosphate + Glyceraldehyde3-phosphate in the cytosol. D-Fructose-1,6-bisphosphate D-glyceraldehyde-3-phosphate-lyase (EC 4.1.2.13), no gene assigned.
- H2O + CO + Oxidizedferredoxin ⇌ CO2 + 3 H+ + Reducedferredoxin in the cytosol. carbon-monoxide,water:ferredoxin oxidoreductase (EC 1.2.7.4), no gene assigned.